AGORA2 Bacteroides uniformis ERR2221138: Glycerophospholipid metabolism
Organism: Bacteroides uniformis ERR2221138
124 reactions and 19 genes.

- 1-acyl-sn-glycerol 3-phosphate(2-) + Dodecanoyl-ACP (n-C12:0ACP) → acyl carrier protein + 1,2-didodecanoyl-sn-glycerol 3-phosphate in the cytosol. 1-tetradecanoyl-sn-glycerol 3-phosphate O-acyltransferase (n-C12:0) (EC 2.3.1.51), encoded by ERR2221138.contigs.RAST.CDS.1241.
- 2-methylbutanoyl-CoA(4-) + acyl carrier protein ⇌ 2-methylbutanoyl-ACP,2-methylbutyryl-ACP + CoA in the cytosol. 2-methylbutanoyl-CoA[acyl-carrier-protein] transferase (EC 2.3.1.180), encoded by ERR2221138.contigs.RAST.CDS.3015.
- 14-methyl-hexa-decanoyl-ACP + CoA ⇌ acyl carrier protein + fa12coa,Anteiso-C17:0 CoA Anteisoheptadecanoyl-CoA in the cytosol. 14-methyl-hexa-decanoyl-ACP[acyl-carrier-protein] transferase (EC 2.3.1.180), encoded by ERR2221138.contigs.RAST.CDS.3015.
- 12-methyl-tetra-decanoyl-ACP + CoA ⇌ acyl carrier protein + fa4coa,Anteiso-C15:0 CoA Anteisopentadecanoyl-CoA in the cytosol. 12-methyl-tetra-decanoyl-ACP[acyl-carrier-protein] transferase (EC 2.3.1.180), encoded by ERR2221138.contigs.RAST.CDS.3015.
- acyl carrier protein + isobutyryl-CoA(4-) ⇌ 2-methylpropionyl-ACP,isobutyryl-ACP + CoA in the cytosol. 2-methylpropionyl-CoA[acyl-carrier-protein] transferase (EC 2.3.1.180), encoded by ERR2221138.contigs.RAST.CDS.3015.
- 14-methyl-pentadecanoyl-ACP + CoA ⇌ acyl carrier protein + fa6coa,Iso-C16:0 CoA Isohexadecanoyl-CoA in the cytosol. 14-methyl-pentadecanoyl-ACP[acyl-carrier-protein] transferase (EC 2.3.1.180), encoded by ERR2221138.contigs.RAST.CDS.3015.
- 15-methyl-hexa-decanoyl-ACP + CoA ⇌ acyl carrier protein + fa11coa, Iso-C17:0 CoA Isoheptadecanoyl-CoA in the cytosol. 15-methyl-hexa-decanoyl-ACP[acyl-carrier-protein] transferase (EC 2.3.1.180), encoded by ERR2221138.contigs.RAST.CDS.3015.
- 13-methyl-tetra-decanoyl-ACP + CoA ⇌ acyl carrier protein + fa3coa,Iso-C15:0 CoA Isopentadecanoyl-CoA in the cytosol. 13-methyl-tetra-decanoyl-ACP[acyl-carrier-protein] transferase (EC 2.3.1.180), encoded by ERR2221138.contigs.RAST.CDS.3015.
- 12-methyl-tridecanoyl-ACP + CoA ⇌ acyl carrier protein + fa1coa,Iso-C14:0 CoA Isotetradecanoyl-CoA in the cytosol. 12-methyl-tridecanoyl-ACP[acyl-carrier-protein] transferase (EC 2.3.1.180), encoded by ERR2221138.contigs.RAST.CDS.3015.
- acyl carrier protein + Isovaleryl-CoA ⇌ 3-methylbutanoyl-ACP,isovaleryl-ACP + CoA in the cytosol. 3-methylbutanoyl-CoA[acyl-carrier-protein] transferase (EC 2.3.1.180), encoded by ERR2221138.contigs.RAST.CDS.3015.
- CoA + Palmitoyl-ACP (n-C16:0ACP) ⇌ acyl carrier protein + Palmitoyl-CoA (n-C16:0CoA) in the cytosol. hexadecanoyl-ACP[acyl-carrier-protein] transferase (EC 2.3.1.180), encoded by ERR2221138.contigs.RAST.CDS.3015.
- CoA + Octadecanoyl-ACP (n-C18:0ACP) ⇌ acyl carrier protein + Stearoyl-CoA (n-C18:0CoA) in the cytosol. stearyl-ACP[acyl-carrier-protein] transferase (EC 2.3.1.180), encoded by ERR2221138.contigs.RAST.CDS.3015.
- CoA + Myristoyl-ACP (n-C14:0ACP) ⇌ acyl carrier protein + Tetradecanoyl-CoA (n-C14:0CoA) in the cytosol. tetradecanoyl-ACP[acyl-carrier-protein] transferase (EC 2.3.1.180), encoded by ERR2221138.contigs.RAST.CDS.3015.
- 1-tetradecanoyl-sn-glycerol 3-phosphate + Tetradecanoyl-CoA (n-C14:0CoA) → CoA + 1,2-ditetradecanoyl-sn-glycerol 3-phosphate in the cytosol. myristoyl-1-acylglycerol-3-phosphate O-acyltransferase (EC 2.3.1.51), encoded by ERR2221138.contigs.RAST.CDS.1241.
- CTP + H+ + 1,2-ditetradecanoyl-sn-glycerol 3-phosphate → CDP-1,2-ditetradecanoylglycerol + Diphosphate in the cytosol. CDP-diacylglycerol synthetase (n-C14:0) (EC 2.7.7.41), encoded by ERR2221138.contigs.RAST.CDS.1674.
- CDP-1,2-ditetradecanoylglycerol + Glycerol 3-phosphate → CMP + H+ + Phosphatidylglycerophosphate (ditetradecanoyl, n-C14:0) in the cytosol. Phosphatidylglycerol synthase (n-C14:0) (EC 2.7.8.5), encoded by ERR2221138.contigs.RAST.CDS.1215.
- H2O + Phosphatidylglycerophosphate (ditetradecanoyl, n-C14:0) → Phosphatidylglycerol (ditetradecanoyl, n-C14:0) + phosphate in the cytosol. phosphatidylglycerol phosphate phosphatase (n-C14:0) (EC 3.1.3.27), encoded by ERR2221138.contigs.RAST.CDS.1213.
- 2 Phosphatidylglycerol (ditetradecanoyl, n-C14:0) ⇌ cardiolipin (tetratetradecanoyl, n-C14:0) + Glycerol in the cytosol. myristoyl-cardiolipin synthase (EC 2.7.8.-), encoded by ERR2221138.contigs.RAST.CDS.1695 or ERR2221138.contigs.RAST.CDS.3537.
- 2 Phosphatidylglycerol (dihexadecanoyl, n-C16:0) ⇌ cardiolipin (tetrahexadecanoyl, n-C16:0) + Glycerol in the cytosol. palmitoyl-cardiolipin synthase (EC 2.7.8.-), encoded by ERR2221138.contigs.RAST.CDS.3537 or ERR2221138.contigs.RAST.CDS.1695.
- 2 Phosphatidylglycerol (dioctadecanoyl, n-C18:0) ⇌ cardiolipin (tetraoctadecanoyl, n-C18:0) + Glycerol in the cytosol. stearoyl-cardiolipin synthase (EC 2.7.8.-), encoded by ERR2221138.contigs.RAST.CDS.3537 or ERR2221138.contigs.RAST.CDS.1695.
- 2 Phosphatidylglycerol (12-methyl-tetradecanoyl, anteiso-C15) ⇌ cardiolipin (12-methyl-tetradecanoyl, anteiso-C15) + Glycerol in the cytosol. anteisopentadecanoyl-cardiolipin synthase (EC 2.7.8.-), encoded by ERR2221138.contigs.RAST.CDS.1695 or ERR2221138.contigs.RAST.CDS.3537.
- 2 Phosphatidylglycerol (14-methyl-hexadecanoyl, anteiso-C17) ⇌ cardiolipin (14-methyl-hexadecanoyl, anteiso-C17) + Glycerol in the cytosol. anteisoheptadecanoyl-cardiolipin synthase (EC 2.7.8.-), encoded by ERR2221138.contigs.RAST.CDS.1695 or ERR2221138.contigs.RAST.CDS.3537.
- 2 Phosphatidylglycerol (12-methyltridecanoyl, iso-C14) ⇌ cardiolipin (12-methyl-tridecanoyl, iso-C14) + Glycerol in the cytosol. isotetradecanoyl-cardiolipin synthase (EC 2.7.8.-), encoded by ERR2221138.contigs.RAST.CDS.1695 or ERR2221138.contigs.RAST.CDS.3537.
- 2 Phosphatidylglycerol (13-methyltetradecanoyl, iso-C15) ⇌ cardiolipin (13-methyl-tetradecanoyl, iso-C15) + Glycerol in the cytosol. isopentadecanoyl-cardiolipin synthase (EC 2.7.8.-), encoded by ERR2221138.contigs.RAST.CDS.3537 or ERR2221138.contigs.RAST.CDS.1695.
- 2 Phosphatidylglycerol (14-methylpentadecanoyl, iso-C16) ⇌ cardiolipin (14-methyl-pentadecanoyl, iso-C16) + Glycerol in the cytosol. isohexadecanoyl-cardiolipin synthase (EC 2.7.8.-), encoded by ERR2221138.contigs.RAST.CDS.3537 or ERR2221138.contigs.RAST.CDS.1695.
- 2 Phosphatidylglycerol (15-methyl-hexadecanoyl, iso-C17) ⇌ cardiolipin (15-methyl-hexadecanoyl, iso-C17) + Glycerol in the cytosol. isoheptadecanoyl-cardiolipin synthase (EC 2.7.8.-), encoded by ERR2221138.contigs.RAST.CDS.1695 or ERR2221138.contigs.RAST.CDS.3537.
- ATP + Glycerol → ADP + Glycerol 3-phosphate + H+ in the cytosol. Glycerol Kinase (EC 2.7.1.30), encoded by ERR2221138.contigs.RAST.CDS.2202.
- fa12coa,Anteiso-C17:0 CoA Anteisoheptadecanoyl-CoA + Glycerol 3-phosphate → 1-anteisoheptadecanoyl-sn-glycerol 3-phosphate (14-methyl-hexadecanoyl, anteiso-C17) + CoA in the cytosol. anteisoheptadecanoyl-glycerol-3-phosphate O-acyltransferase (EC 2.3.1.15), no gene assigned.
- 1-anteisoheptadecanoyl-sn-glycerol 3-phosphate (14-methyl-hexadecanoyl, anteiso-C17) + fa12coa,Anteiso-C17:0 CoA Anteisoheptadecanoyl-CoA → CoA + 1,2-dianteisoheptadecanoyl-sn-glycerol 3-phosphate (14-methyl-hexadecanoyl, anteiso-C17) in the cytosol. anteisoheptadecanoyl-1-acylglycerol-3-phosphate O-acyltransferase (EC 2.3.1.51), encoded by ERR2221138.contigs.RAST.CDS.1241.
- CTP + H+ + 1,2-dianteisoheptadecanoyl-sn-glycerol 3-phosphate (14-methyl-hexadecanoyl, anteiso-C17) → CDP-1,2-dianteisoheptadecanoylglycerol (14-methyl-hexadecanoyl, anteiso-C17) + Diphosphate in the cytosol. anteisoheptadecanoyl-phosphatidate cytidylyltransferase (EC 2.7.7.41), encoded by ERR2221138.contigs.RAST.CDS.1674.
- CDP-1,2-dianteisoheptadecanoylglycerol (14-methyl-hexadecanoyl, anteiso-C17) + Glycerol 3-phosphate → CMP + H+ + Phosphatidylglycerophosphate (14-methyl-hexadecanoyl, anteiso-C17) in the cytosol. anteisoheptadecanoyl-CDPdiacylglycerolsn-glycerol-3-phosphate 3-phosphatidyltransferase (EC 2.7.8.5), encoded by ERR2221138.contigs.RAST.CDS.1215.
- H2O + Phosphatidylglycerophosphate (14-methyl-hexadecanoyl, anteiso-C17) → Phosphatidylglycerol (14-methyl-hexadecanoyl, anteiso-C17) + phosphate in the cytosol. anteisoheptadecanoyl-Phosphatidylglycerophosphate phosphohydrolase (EC 3.1.3.27), encoded by ERR2221138.contigs.RAST.CDS.1213.
- CDP-1,2-dianteisoheptadecanoylglycerol (14-methyl-hexadecanoyl, anteiso-C17) + L-serine → CMP + H+ + Phosphatidylserine (14-methyl-hexadecanoyl, anteiso-C17) in the cytosol. anteisoheptadecanoyl-CDPdiacylglycerol-serine O-phosphatidyltransferase (EC 2.7.8.8), encoded by ERR2221138.contigs.RAST.CDS.629.
- H+ + Phosphatidylserine (14-methyl-hexadecanoyl, anteiso-C17) → CO2 + Phosphatidylethanolamine (14-methyl-hexadecanoyl, anteiso-C17) in the cytosol. anteisoheptadecanoyl-phosphatidylserine decarboxylase (EC 4.1.1.65), encoded by ERR2221138.contigs.RAST.CDS.630.
- Glycerol 3-phosphate + fa11coa, Iso-C17:0 CoA Isoheptadecanoyl-CoA → 1-isoheptadecanoyl-sn-glycerol 3-phosphate (15-methyl-hexadecanoyl, iso-C17) + CoA in the cytosol. isoheptadecanoyl-glycerol-3-phosphate O-acyltransferase (EC 2.3.1.15), no gene assigned.
- 1-isoheptadecanoyl-sn-glycerol 3-phosphate (15-methyl-hexadecanoyl, iso-C17) + fa11coa, Iso-C17:0 CoA Isoheptadecanoyl-CoA → CoA + 1,2-diisoheptadecanoyl-sn-glycerol 3-phosphate (15-methyl-hexadecanoyl, iso-C17) in the cytosol. isoheptadecanoyl-1-acylglycerol-3-phosphate O-acyltransferase (EC 2.3.1.51), encoded by ERR2221138.contigs.RAST.CDS.1241.
- CTP + H+ + 1,2-diisoheptadecanoyl-sn-glycerol 3-phosphate (15-methyl-hexadecanoyl, iso-C17) → CDP-1,2-diisoheptadecanoylglycerol (15-methyl-hexadecanoyl, iso-C17) + Diphosphate in the cytosol. isoheptadecanoyl-phosphatidate cytidylyltransferase (EC 2.7.7.41), encoded by ERR2221138.contigs.RAST.CDS.1674.
- CDP-1,2-diisoheptadecanoylglycerol (15-methyl-hexadecanoyl, iso-C17) + Glycerol 3-phosphate → CMP + H+ + Phosphatidylglycerophosphate (15-methyl-hexadecanoyl, iso-C17) in the cytosol. isoheptadecanoyl-CDPdiacylglycerolsn-glycerol-3-phosphate 3-phosphatidyltransferase (EC 2.7.8.5), encoded by ERR2221138.contigs.RAST.CDS.1215.
- H2O + Phosphatidylglycerophosphate (15-methyl-hexadecanoyl, iso-C17) → Phosphatidylglycerol (15-methyl-hexadecanoyl, iso-C17) + phosphate in the cytosol. isoheptadecanoyl-Phosphatidylglycerophosphate phosphohydrolase (EC 3.1.3.27), encoded by ERR2221138.contigs.RAST.CDS.1213.
- CDP-1,2-diisoheptadecanoylglycerol (15-methyl-hexadecanoyl, iso-C17) + L-serine → CMP + H+ + Phosphatidylserine (15-methyl-hexadecanoyl, iso-C17) in the cytosol. isoheptadecanoyl-CDPdiacylglycerol-serine O-phosphatidyltransferase (EC 2.7.8.8), encoded by ERR2221138.contigs.RAST.CDS.629.
- H+ + Phosphatidylserine (15-methyl-hexadecanoyl, iso-C17) → CO2 + Phosphatidylethanolamine (15-methyl-hexadecanoyl, iso-C17) in the cytosol. isoheptadecanoyl-phosphatidylserine decarboxylase (EC 4.1.1.65), encoded by ERR2221138.contigs.RAST.CDS.630.
- Glycerol 3-phosphate + NAD+ ⇌ Dihydroxyacetone phosphate + H+ + NADH in the cytosol. Glycerol-3-Phosphate Dehydrogenase (NAD) (EC 1.1.1.94), encoded by ERR2221138.contigs.RAST.CDS.3483.
- Dihydroxyacetone phosphate + H2O → glycerone + phosphate in the cytosol. Alkaline Phosphatase (EC 3.1.3.1), encoded by ERR2221138.contigs.RAST.CDS.2147 or ERR2221138.contigs.RAST.CDS.3323 or ERR2221138.contigs.RAST.CDS.1792 or ERR2221138.contigs.RAST.CDS.3882.
- Glycerol 3-phosphate + NADP+ → Dihydroxyacetone phosphate + H+ + NADPH in the cytosol. glycerol-3-phosphate dehydrogenase (NADP) (EC 1.1.1.94), encoded by ERR2221138.contigs.RAST.CDS.3483.
- CDP-1,2-didodecanoylglycerol + Glycerol 3-phosphate → CMP + H+ + Phosphatidylglycerophosphate (didodecanoyl, n-C12:0) in the cytosol. Phosphatidylglycerol synthase (n-C12:0) (EC 2.7.8.5), encoded by ERR2221138.contigs.RAST.CDS.1215.
- H2O + Phosphatidylglycerophosphate (didodecanoyl, n-C12:0) → Phosphatidylglycerol (didodecanoyl, n-C12:0) + phosphate in the cytosol. phosphatidylglycerol phosphate phosphatase (n-C14:0) (EC 3.1.3.27), encoded by ERR2221138.contigs.RAST.CDS.1213.
- CDP-1,2-ditetradec-7-enoylglycerol + Glycerol 3-phosphate → CMP + H+ + Phosphatidylglycerophosphate (ditetradec-7-enoyl, n-C14:1) in the cytosol. Phosphatidylglycerol synthase (n-C14:1) (EC 2.7.8.5), encoded by ERR2221138.contigs.RAST.CDS.1215.
- H2O + Phosphatidylglycerophosphate (ditetradec-7-enoyl, n-C14:1) → Phosphatidylglycerol (ditetradec-7-enoyl, n-C14:1) + phosphate in the cytosol. phosphatidylglycerol phosphate phosphatase (n-C14:1) (EC 3.1.3.27), encoded by ERR2221138.contigs.RAST.CDS.1213.
- CDP-1,2-dihexadecanoylglycerol + Glycerol 3-phosphate → CMP + H+ + Phosphatidylglycerophosphate (dihexadecanoyl, n-C16:0) in the cytosol. Phosphatidylglycerol synthase (n-C16:0) (EC 2.7.8.5), encoded by ERR2221138.contigs.RAST.CDS.1215.
- H2O + Phosphatidylglycerophosphate (dihexadecanoyl, n-C16:0) → Phosphatidylglycerol (dihexadecanoyl, n-C16:0) + phosphate in the cytosol. phosphatidylglycerol phosphate phosphatase (n-C16:0) (EC 3.1.3.27), encoded by ERR2221138.contigs.RAST.CDS.1213.
- CDP-1,2-dihexadec-9-enoylglycerol + Glycerol 3-phosphate → CMP + H+ + Phosphatidylglycerophosphate (dihexadec-9-enoyl, n-C16:1) in the cytosol. Phosphatidylglycerol synthase (n-C16:1) (EC 2.7.8.5), encoded by ERR2221138.contigs.RAST.CDS.1215.
- H2O + Phosphatidylglycerophosphate (dihexadec-9-enoyl, n-C16:1) → Phosphatidylglycerol (dihexadec-9-enoyl, n-C16:1) + phosphate in the cytosol. phosphatidylglycerol phosphate phosphatase (n-C16:1) (EC 3.1.3.27), encoded by ERR2221138.contigs.RAST.CDS.1213.
- CDP-1,2-dioctadecanoylglycerol + Glycerol 3-phosphate → CMP + H+ + Phosphatidylglycerophosphate (dioctadecanoyl, n-C18:0) in the cytosol. Phosphatidylglycerol synthase (n-C18:0) (EC 2.7.8.5), encoded by ERR2221138.contigs.RAST.CDS.1215.
- H2O + Phosphatidylglycerophosphate (dioctadecanoyl, n-C18:0) → Phosphatidylglycerol (dioctadecanoyl, n-C18:0) + phosphate in the cytosol. phosphatidylglycerol phosphate phosphatase (n-C18:0) (EC 3.1.3.27), encoded by ERR2221138.contigs.RAST.CDS.1213.
- CDP-1,2-dioctadec-11-enoylglycerol + Glycerol 3-phosphate → CMP + H+ + Phosphatidylglycerophosphate (dioctadec-11-enoyl, n-C18:1) in the cytosol. Phosphatidylglycerol synthase (n-C18:1) (EC 2.7.8.5), encoded by ERR2221138.contigs.RAST.CDS.1215.
- H2O + Phosphatidylglycerophosphate (dioctadec-11-enoyl, n-C18:1) → Phosphatidylglycerol (dioctadec-11-enoyl, n-C18:1) + phosphate in the cytosol. phosphatidylglycerol phosphate phosphatase (n-C18:1) (EC 3.1.3.27), encoded by ERR2221138.contigs.RAST.CDS.1213.
- CDP-1,2-dianteisopentadecanoylglycerol (12-methyl-tetradecanoyl, anteiso-C15) + Glycerol 3-phosphate → CMP + H+ + Phosphatidylglycerophosphate (12-methyl-tetradecanoyl, anteiso-C15) in the cytosol. anteisopentadecanoyl-CDPdiacylglycerolsn-glycerol-3-phosphate 3-phosphatidyltransferase (EC 2.7.8.5), encoded by ERR2221138.contigs.RAST.CDS.1215.
- H2O + Phosphatidylglycerophosphate (12-methyl-tetradecanoyl, anteiso-C15) → Phosphatidylglycerol (12-methyl-tetradecanoyl, anteiso-C15) + phosphate in the cytosol. anteisopentadecanoyl-Phosphatidylglycerophosphate phosphohydrolase (EC 3.1.3.27), encoded by ERR2221138.contigs.RAST.CDS.1213.
- CDP-1,2-diisotetradecanoylglycerol (12-methyl-tridecanoyl, iso-C14) + Glycerol 3-phosphate → CMP + H+ + Phosphatidylglycerophosphate (12-methyltridecanoyl, iso-C14) in the cytosol. isotetradecanoyl-CDPdiacylglycerolsn-glycerol-3-phosphate 3-phosphatidyltransferase (EC 2.7.8.5), encoded by ERR2221138.contigs.RAST.CDS.1215.
- H2O + Phosphatidylglycerophosphate (12-methyltridecanoyl, iso-C14) → Phosphatidylglycerol (12-methyltridecanoyl, iso-C14) + phosphate in the cytosol. isotetradecanoyl-Phosphatidylglycerophosphate phosphohydrolase (EC 3.1.3.27), encoded by ERR2221138.contigs.RAST.CDS.1213.
- CDP-1,2-diisopentadecanoylglycerol (13-methyl-tetradecanoyl, iso-C15) + Glycerol 3-phosphate → CMP + H+ + Phosphatidylglycerophosphate (13-methyltetradecanoyl, iso-C15) in the cytosol. isopentadecanoyl-CDPdiacylglycerolsn-glycerol-3-phosphate 3-phosphatidyltransferase (EC 2.7.8.5), encoded by ERR2221138.contigs.RAST.CDS.1215.
- H2O + Phosphatidylglycerophosphate (13-methyltetradecanoyl, iso-C15) → Phosphatidylglycerol (13-methyltetradecanoyl, iso-C15) + phosphate in the cytosol. isopentadecanoyl-Phosphatidylglycerophosphate phosphohydrolase (EC 3.1.3.27), encoded by ERR2221138.contigs.RAST.CDS.1213.
- CDP-1,2-diisohexadecanoylglycerol (14-methyl-pentadecanoyl, iso-C16) + Glycerol 3-phosphate → CMP + H+ + Phosphatidylglycerophosphate (14-methylpentadecanoyl, iso-C16) in the cytosol. isohexadecanoyl-CDPdiacylglycerolsn-glycerol-3-phosphate 3-phosphatidyltransferase (EC 2.7.8.5), encoded by ERR2221138.contigs.RAST.CDS.1215.
- H2O + Phosphatidylglycerophosphate (14-methylpentadecanoyl, iso-C16) → Phosphatidylglycerol (14-methylpentadecanoyl, iso-C16) + phosphate in the cytosol. isohexadecanoyl-Phosphatidylglycerophosphate phosphohydrolase (EC 3.1.3.27), encoded by ERR2221138.contigs.RAST.CDS.1213.
- CDP-1,2-ditetradecanoylglycerol + L-serine → CMP + H+ + phosphatidylserine (ditetradecanoyl, n-C14:0) in the cytosol. Phosphatidylserine syntase (n-C14:0) (EC 2.7.8.8), encoded by ERR2221138.contigs.RAST.CDS.629.
- H+ + phosphatidylserine (ditetradecanoyl, n-C14:0) → CO2 + phosphatidylethanolamine (ditetradecanoyl, n-C14:0) in the cytosol. Phosphatidylserine decarboxylase (n-C14:0) (EC 4.1.1.65), encoded by ERR2221138.contigs.RAST.CDS.630.
- 1-octadecanoyl-sn-glycerol 3-phosphate + Stearoyl-CoA (n-C18:0CoA) → CoA + 1,2-dioctadecanoyl-sn-glycerol 3-phosphate in the cytosol. stearoyl-1-acylglycerol-3-phosphate O-acyltransferase (EC 2.3.1.51), encoded by ERR2221138.contigs.RAST.CDS.1241.
- CTP + H+ + 1,2-dioctadecanoyl-sn-glycerol 3-phosphate → CDP-1,2-dioctadecanoylglycerol + Diphosphate in the cytosol. CDP-diacylglycerol synthetase (n-C18:0) (EC 2.7.7.41), encoded by ERR2221138.contigs.RAST.CDS.1674.
- CDP-1,2-dioctadecanoylglycerol + L-serine → CMP + H+ + phosphatidylserine (dioctadecanoyl, n-C18:0) in the cytosol. Phosphatidylserine syntase (n-C18:0) (EC 2.7.8.8), encoded by ERR2221138.contigs.RAST.CDS.629.
- H+ + phosphatidylserine (dioctadecanoyl, n-C18:0) → CO2 + phosphatidylethanolamine (dioctadecanoyl, n-C18:0) in the cytosol. Phosphatidylserine decarboxylase (n-C18:0) (EC 4.1.1.65), encoded by ERR2221138.contigs.RAST.CDS.630.
- 1-hexadecanoyl-sn-glycerol 3-phosphate + Palmitoyl-CoA (n-C16:0CoA) → CoA + 1,2-dihexadecanoyl-sn-glycerol 3-phosphate in the cytosol. palmitoyl-1-acylglycerol-3-phosphate O-acyltransferase (EC 2.3.1.51), encoded by ERR2221138.contigs.RAST.CDS.1241.
- CTP + H+ + 1,2-dihexadecanoyl-sn-glycerol 3-phosphate → CDP-1,2-dihexadecanoylglycerol + Diphosphate in the cytosol. CDP-diacylglycerol synthetase (n-C16:0) (EC 2.7.7.41), encoded by ERR2221138.contigs.RAST.CDS.1674.
- CDP-1,2-dihexadecanoylglycerol + L-serine → CMP + H+ + phosphatidylserine (dihexadecanoyl, n-C16:0) in the cytosol. Phosphatidylserine syntase (n-C16:0) (EC 2.7.8.8), encoded by ERR2221138.contigs.RAST.CDS.629.
- H+ + phosphatidylserine (dihexadecanoyl, n-C16:0) → CO2 + phosphatidylethanolamine (dihexadecanoyl, n-C16:0) in the cytosol. Phosphatidylserine decarboxylase (n-C16:0) (EC 4.1.1.65), encoded by ERR2221138.contigs.RAST.CDS.630.
- 1-isotetradecanoyl-sn-glycerol 3-phosphate (12-methyl-tridecanoyl, iso-C14) + fa1coa,Iso-C14:0 CoA Isotetradecanoyl-CoA → CoA + H+ + 1,2-diisotetradecanoyl-sn-glycerol 3-phosphate (12-methyl-tridecanoyl, iso-C14) in the cytosol. isotetradecanoyl-1-acylglycerol-3-phosphate O-acyltransferase (EC 2.3.1.51), encoded by ERR2221138.contigs.RAST.CDS.1241.
- CTP + H+ + 1,2-diisotetradecanoyl-sn-glycerol 3-phosphate (12-methyl-tridecanoyl, iso-C14) → CDP-1,2-diisotetradecanoylglycerol (12-methyl-tridecanoyl, iso-C14) + Diphosphate in the cytosol. isotetradecanoyl-phosphatidate cytidylyltransferase (EC 2.7.7.41), encoded by ERR2221138.contigs.RAST.CDS.1674.
- CDP-1,2-diisotetradecanoylglycerol (12-methyl-tridecanoyl, iso-C14) + L-serine → CMP + H+ + Phosphatidylserine (12-methyl-tridecanoyl, iso-C14) in the cytosol. isotetradecanoyl-CDPdiacylglycerol-serine O-phosphatidyltransferase (EC 2.7.8.8), encoded by ERR2221138.contigs.RAST.CDS.629.
- H+ + Phosphatidylserine (12-methyl-tridecanoyl, iso-C14) → CO2 + Phosphatidylethanolamine (12-methyl-tridecanoyl, iso-C14) in the cytosol. isotetradecanoyl-phosphatidylserine decarboxylase (EC 4.1.1.65), encoded by ERR2221138.contigs.RAST.CDS.630.
- 1-isopentadecanoyl-sn-glycerol 3-phosphate (13-methyl-tetradecanoyl, iso-C15) + fa3coa,Iso-C15:0 CoA Isopentadecanoyl-CoA → CoA + H+ + 1,2-diisopentadecanoyl-sn-glycerol 3-phosphate (13-methyl-tetradecanoyl, iso-C15) in the cytosol. isopentadecanoyl-1-acylglycerol-3-phosphate O-acyltransferase (EC 2.3.1.51), encoded by ERR2221138.contigs.RAST.CDS.1241.
- CTP + H+ + 1,2-diisopentadecanoyl-sn-glycerol 3-phosphate (13-methyl-tetradecanoyl, iso-C15) → CDP-1,2-diisopentadecanoylglycerol (13-methyl-tetradecanoyl, iso-C15) + Diphosphate in the cytosol. isopentadecanoyl-phosphatidate cytidylyltransferase (EC 2.7.7.41), encoded by ERR2221138.contigs.RAST.CDS.1674.
- CDP-1,2-diisopentadecanoylglycerol (13-methyl-tetradecanoyl, iso-C15) + L-serine → CMP + H+ + Phosphatidylserine (13-methyl-tetradecanoyl, iso-C15) in the cytosol. isopentadecanoyl-CDPdiacylglycerol-serine O-phosphatidyltransferase (EC 2.7.8.8), encoded by ERR2221138.contigs.RAST.CDS.629.
- H+ + Phosphatidylserine (13-methyl-tetradecanoyl, iso-C15) → CO2 + Phosphatidylethanolamine (13-methyl-tetradecanoyl, iso-C15) in the cytosol. isopentadecanoyl-phosphatidylserine decarboxylase (EC 4.1.1.65), encoded by ERR2221138.contigs.RAST.CDS.630.
- 1-isohexadecanoyl-sn-glycerol 3-phosphate (14-methyl-pentadecanoyl, iso-C16) + fa6coa,Iso-C16:0 CoA Isohexadecanoyl-CoA → CoA + H+ + 1,2-diisohexadecanoyl-sn-glycerol 3-phosphate (14-methyl-pentadecanoyl, iso-C16) in the cytosol. isohexadecanoyl-1-acylglycerol-3-phosphate O-acyltransferase (EC 2.3.1.51), encoded by ERR2221138.contigs.RAST.CDS.1241.
- CTP + H+ + 1,2-diisohexadecanoyl-sn-glycerol 3-phosphate (14-methyl-pentadecanoyl, iso-C16) → CDP-1,2-diisohexadecanoylglycerol (14-methyl-pentadecanoyl, iso-C16) + Diphosphate in the cytosol. isohexadecanoyl-phosphatidate cytidylyltransferase (EC 2.7.7.41), encoded by ERR2221138.contigs.RAST.CDS.1674.
- CDP-1,2-diisohexadecanoylglycerol (14-methyl-pentadecanoyl, iso-C16) + L-serine → CMP + H+ + Phosphatidylserine (14-methyl-pentadecanoyl, iso-C16) in the cytosol. isohexadecanoyl-CDPdiacylglycerol-serine O-phosphatidyltransferase (EC 2.7.8.8), encoded by ERR2221138.contigs.RAST.CDS.629.
- H+ + Phosphatidylserine (14-methyl-pentadecanoyl, iso-C16) → CO2 + Phosphatidylethanolamine (14-methyl-pentadecanoyl, iso-C16) in the cytosol. isohexadecanoyl-phosphatidylserine decarboxylase (EC 4.1.1.65), encoded by ERR2221138.contigs.RAST.CDS.630.
- 1-anteisopentadecanoyl-sn-glycerol 3-phosphate (12-methyl-tetradecanoyl, anteiso-C15) + fa4coa,Anteiso-C15:0 CoA Anteisopentadecanoyl-CoA → CoA + H+ + 1,2-dianteisopentadecanoyl-sn-glycerol 3-phosphate (12-methyl-tetradecanoyl, anteiso-C15) in the cytosol. anteisopentadecanoyl-1-acylglycerol-3-phosphate O-acyltransferase (EC 2.3.1.51), encoded by ERR2221138.contigs.RAST.CDS.1241.
- CTP + H+ + 1,2-dianteisopentadecanoyl-sn-glycerol 3-phosphate (12-methyl-tetradecanoyl, anteiso-C15) → CDP-1,2-dianteisopentadecanoylglycerol (12-methyl-tetradecanoyl, anteiso-C15) + Diphosphate in the cytosol. anteisopentadecanoyl-phosphatidate cytidylyltransferase (EC 2.7.7.41), encoded by ERR2221138.contigs.RAST.CDS.1674.
- CDP-1,2-dianteisopentadecanoylglycerol (12-methyl-tetradecanoyl, anteiso-C15) + L-serine → CMP + H+ + Phosphatidylserine (12-methyl-tetradecanoyl, anteiso-C15) in the cytosol. anteisopentadecanoyl-CDPdiacylglycerol-serine O-phosphatidyltransferase (EC 2.7.8.8), encoded by ERR2221138.contigs.RAST.CDS.629.
- H+ + Phosphatidylserine (12-methyl-tetradecanoyl, anteiso-C15) → CO2 + Phosphatidylethanolamine (12-methyl-tetradecanoyl, anteiso-C15) in the cytosol. anteisopentadecanoyl-phosphatidylserine decarboxylase (EC 4.1.1.65), encoded by ERR2221138.contigs.RAST.CDS.630.
- CTP + H+ + 1,2-didodecanoyl-sn-glycerol 3-phosphate → CDP-1,2-didodecanoylglycerol + Diphosphate in the cytosol. CDP-diacylglycerol synthetase (n-C12:0) (EC 2.7.7.41), encoded by ERR2221138.contigs.RAST.CDS.1674.
- CDP-1,2-didodecanoylglycerol + L-serine → CMP + H+ + phosphatidylserine (didodecanoyl, n-C12:0) in the cytosol. Phosphatidylserine syntase (n-C12:0) (EC 2.7.8.8), encoded by ERR2221138.contigs.RAST.CDS.629.
- H+ + phosphatidylserine (didodecanoyl, n-C12:0) → CO2 + phosphatidylethanolamine (didodecanoyl, n-C12:0) in the cytosol. Phosphatidylserine decarboxylase (n-C12:0) (EC 4.1.1.65), encoded by ERR2221138.contigs.RAST.CDS.630.
- 1-tetradecanoyl-sn-glycerol 3-phosphate + Myristoyl-ACP (n-C14:0ACP) → acyl carrier protein + 1,2-ditetradecanoyl-sn-glycerol 3-phosphate in the cytosol. 1-tetradecanoyl-sn-glycerol 3-phosphate O-acyltransferase (n-C14:0) (EC 2.3.1.51), encoded by ERR2221138.contigs.RAST.CDS.1241.
- 1-tetradec-7-enoyl-sn-glycerol 3-phosphate + cis-tetradec-7-enoyl-[acyl-carrier protein] (n-C14:1) → acyl carrier protein + 1,2-ditetradec-7-enoyl-sn-glycerol 3-phosphate in the cytosol. 1-tetradec-7-enoyl-sn-glycerol 3-phosphate O-acyltransferase (n-C14:1) (EC 2.3.1.51), encoded by ERR2221138.contigs.RAST.CDS.1241.
- CTP + H+ + 1,2-ditetradec-7-enoyl-sn-glycerol 3-phosphate → CDP-1,2-ditetradec-7-enoylglycerol + Diphosphate in the cytosol. CDP-diacylglycerol synthetase (n-C14:1) (EC 2.7.7.41), encoded by ERR2221138.contigs.RAST.CDS.1674.
- CDP-1,2-ditetradec-7-enoylglycerol + L-serine → CMP + H+ + phosphatidylserine (ditetradec-7-enoyl, n-C14:1) in the cytosol. Phosphatidylserine syntase (n-C14:1) (EC 2.7.8.8), encoded by ERR2221138.contigs.RAST.CDS.629.
- H+ + phosphatidylserine (ditetradec-7-enoyl, n-C14:1) → CO2 + phosphatidylethanolamine (ditetradec-7-enoyl, n-C14:1) in the cytosol. Phosphatidylserine decarboxylase (n-C14:1) (EC 4.1.1.65), encoded by ERR2221138.contigs.RAST.CDS.630.
- 1-hexadecanoyl-sn-glycerol 3-phosphate + Palmitoyl-ACP (n-C16:0ACP) → acyl carrier protein + 1,2-dihexadecanoyl-sn-glycerol 3-phosphate in the cytosol. 1-hexadecanoyl-sn-glycerol 3-phosphate O-acyltransferase (n-C16:0) (EC 2.3.1.51), encoded by ERR2221138.contigs.RAST.CDS.1241.
- 1-hexadec-9-enoyl-sn-glycerol 3-phosphate + cis-hexadec-9-enoyl-[acyl-carrier protein] (n-C16:1) → acyl carrier protein + 1,2-dihexadec-9-enoyl-sn-glycerol 3-phosphate in the cytosol. 1-hexadec-7-enoyl-sn-glycerol 3-phosphate O-acyltransferase (n-C16:1) (EC 2.3.1.51), encoded by ERR2221138.contigs.RAST.CDS.1241.
- CTP + H+ + 1,2-dihexadec-9-enoyl-sn-glycerol 3-phosphate → CDP-1,2-dihexadec-9-enoylglycerol + Diphosphate in the cytosol. CDP-diacylglycerol synthetase (n-C16:1) (EC 2.7.7.41), encoded by ERR2221138.contigs.RAST.CDS.1674.
- CDP-1,2-dihexadec-9-enoylglycerol + L-serine → CMP + H+ + phosphatidylserine (dihexadec-9-enoyl, n-C16:1) in the cytosol. Phosphatidylserine syntase (n-C16:1) (EC 2.7.8.8), encoded by ERR2221138.contigs.RAST.CDS.629.
- H+ + phosphatidylserine (dihexadec-9-enoyl, n-C16:1) → CO2 + phosphatidylethanolamine (dihexadec-9enoyl, n-C16:1) in the cytosol. Phosphatidylserine decarboxylase (n-C16:1) (EC 4.1.1.65), encoded by ERR2221138.contigs.RAST.CDS.630.
- 1-octadecanoyl-sn-glycerol 3-phosphate + Octadecanoyl-ACP (n-C18:0ACP) → acyl carrier protein + 1,2-dioctadecanoyl-sn-glycerol 3-phosphate in the cytosol. 1-octadecanoyl-sn-glycerol 3-phosphate O-acyltransferase (n-C18:0) (EC 2.3.1.51), encoded by ERR2221138.contigs.RAST.CDS.1241.
- 1-octadec-11-enoyl-sn-glycerol 3-phosphate + cis-octadec-11-enoyl-[acyl-carrier protein] (n-C18:1) → acyl carrier protein + 1,2-dioctadec-11-enoyl-sn-glycerol 3-phosphate in the cytosol. 1-octadec-7-enoyl-sn-glycerol 3-phosphate O-acyltransferase (n-C18:1) (EC 2.3.1.51), encoded by ERR2221138.contigs.RAST.CDS.1241.
- CTP + H+ + 1,2-dioctadec-11-enoyl-sn-glycerol 3-phosphate → CDP-1,2-dioctadec-11-enoylglycerol + Diphosphate in the cytosol. CDP-diacylglycerol synthetase (n-C18:1) (EC 2.7.7.41), encoded by ERR2221138.contigs.RAST.CDS.1674.
- CDP-1,2-dioctadec-11-enoylglycerol + L-serine → CMP + H+ + phosphatidylserine (dioctadec-11-enoyl, n-C18:1) in the cytosol. Phosphatidylserine syntase (n-C18:1) (EC 2.7.8.8), encoded by ERR2221138.contigs.RAST.CDS.629.
- H+ + phosphatidylserine (dioctadec-11-enoyl, n-C18:1) → CO2 + phosphatidylethanolamine (dioctadec-11-enoyl, n-C18:1) in the cytosol. Phosphatidylserine decarboxylase (n-C18:1) (EC 4.1.1.65), encoded by ERR2221138.contigs.RAST.CDS.630.
- 1,2-Diacyl-sn-glycerol (didodecanoyl, n-C12:0) + ATP → ADP + H+ + 1,2-didodecanoyl-sn-glycerol 3-phosphate in the cytosol. diacylglycerol kinase (n-C12:0) (EC 2.7.1.107), encoded by ERR2221138.contigs.RAST.CDS.3142.
- 1,2-Diacyl-sn-glycerol (ditetradecanoyl, n-C14:0) + ATP → ADP + H+ + 1,2-ditetradecanoyl-sn-glycerol 3-phosphate in the cytosol. diacylglycerol kinase (n-C14:0) (EC 2.7.1.107), encoded by ERR2221138.contigs.RAST.CDS.3142.
- 1,2-Diacyl-sn-glycerol (ditetradec-7-enoyl, n-C14:1) + ATP → ADP + H+ + 1,2-ditetradec-7-enoyl-sn-glycerol 3-phosphate in the cytosol. diacylglycerol kinase (n-C14:1) (EC 2.7.1.107), encoded by ERR2221138.contigs.RAST.CDS.3142.
- 1,2-Diacyl-sn-glycerol (dihexadecanoyl, n-C16:0) + ATP → ADP + H+ + 1,2-dihexadecanoyl-sn-glycerol 3-phosphate in the cytosol. diacylglycerol kinase (n-C16:0) (EC 2.7.1.107), encoded by ERR2221138.contigs.RAST.CDS.3142.
- 1,2-Diacyl-sn-glycerol (dihexadec-9-enoyl, n-C16:1) + ATP → ADP + H+ + 1,2-dihexadec-9-enoyl-sn-glycerol 3-phosphate in the cytosol. diacylglycerol kinase (n-C16:1) (EC 2.7.1.107), encoded by ERR2221138.contigs.RAST.CDS.3142.
- 1,2-Diacyl-sn-glycerol (dioctadecanoyl, n-C18:0) + ATP → ADP + H+ + 1,2-dioctadecanoyl-sn-glycerol 3-phosphate in the cytosol. diacylglycerol kinase (n-C18:0) (EC 2.7.1.107), encoded by ERR2221138.contigs.RAST.CDS.3142.
- 1,2-Diacyl-sn-glycerol (dioctadec-11-enoyl, n-C18:1) + ATP → ADP + H+ + 1,2-dioctadec-11-enoyl-sn-glycerol 3-phosphate in the cytosol. diacylglycerol kinase (n-C18:1) (EC 2.7.1.107), encoded by ERR2221138.contigs.RAST.CDS.3142.
- sn-Glycero-3-phosphocholine + H2O → Choline + Glycerol 3-phosphate + H+ in the cytosol. Glycerophosphodiester Phosphodiesterase (Glycerophosphocholine) (EC 3.1.4.2, 3.1.4.46), encoded by ERR2221138.contigs.RAST.CDS.4071 or ERR2221138.contigs.RAST.CDS.1873 or ERR2221138.contigs.RAST.CDS.359.
- sn-Glycero-3-phosphoethanolamine + H2O → Ethanolamine + Glycerol 3-phosphate + H+ in the cytosol. Glycerophosphodiester phosphodiesterase (Glycerophosphoethanolamine) (EC 3.1.4.46), encoded by ERR2221138.contigs.RAST.CDS.4071 or ERR2221138.contigs.RAST.CDS.359 or ERR2221138.contigs.RAST.CDS.1873.
- Glycerophosphoglycerol + H2O → Glycerol 3-phosphate + Glycerol + H+ in the cytosol. Glycerophosphodiester phosphodiesterase (Glycerophosphoglycerol) (EC 3.1.4.46), encoded by ERR2221138.contigs.RAST.CDS.4071 or ERR2221138.contigs.RAST.CDS.1873 or ERR2221138.contigs.RAST.CDS.359.
- 1,2-Dianteisoheptadecanoyl-sn-glycerol + ATP → ADP + H+ + 1,2-dianteisoheptadecanoyl-sn-glycerol 3-phosphate (14-methyl-hexadecanoyl, anteiso-C17) in the cytosol. anteisoheptadecanoyl-Diacylglycerol kinase (EC 2.7.1.107), encoded by ERR2221138.contigs.RAST.CDS.3142.
- 1,2-Dianteisopentadecanoyl-sn-glycerol + ATP → ADP + H+ + 1,2-dianteisopentadecanoyl-sn-glycerol 3-phosphate (12-methyl-tetradecanoyl, anteiso-C15) in the cytosol. anteisopentadecanoyl-Diacylglycerol kinase (EC 2.7.1.107), encoded by ERR2221138.contigs.RAST.CDS.3142.
- 1,2-Diisoheptadecanoyl-sn-glycerol + ATP → ADP + H+ + 1,2-diisoheptadecanoyl-sn-glycerol 3-phosphate (15-methyl-hexadecanoyl, iso-C17) in the cytosol. isoheptadecanoyl-Diacylglycerol kinase (EC 2.7.1.107), encoded by ERR2221138.contigs.RAST.CDS.3142.
- 1,2-Diisohexadecanoyl-sn-glycerol + ATP → ADP + H+ + 1,2-diisohexadecanoyl-sn-glycerol 3-phosphate (14-methyl-pentadecanoyl, iso-C16) in the cytosol. isohexadecanoyl-Diacylglycerol kinase (EC 2.7.1.107), encoded by ERR2221138.contigs.RAST.CDS.3142.
- 1,2-Diisopentadecanoyl-sn-glycerol + ATP → ADP + H+ + 1,2-diisopentadecanoyl-sn-glycerol 3-phosphate (13-methyl-tetradecanoyl, iso-C15) in the cytosol. isopentadecanoyl-Diacylglycerol kinase (EC 2.7.1.107), encoded by ERR2221138.contigs.RAST.CDS.3142.
- 1,2-Diisotetradecanoyl-sn-glycerol + ATP → ADP + H+ + 1,2-diisotetradecanoyl-sn-glycerol 3-phosphate (12-methyl-tridecanoyl, iso-C14) in the cytosol. isotetradecanoyl-Diacylglycerol kinase (EC 2.7.1.107), encoded by ERR2221138.contigs.RAST.CDS.3142.